EMBL GEMs Nioella sediminis JS7 11: Pentose phosphate pathway
Organism: Nioella sediminis JS7 11
12 reactions and 10 genes.
The model file names no subsystems; reactions are grouped by the subsystem or pathway that their identifiers have in BiGG, VMH, KEGG or MetaCyc, so a group may be only a fragment of its pathway.

1. Sedoheptulose 1,7-bisphosphate D-glyceraldehyde-3-phosphate-lyase, EC 4.1.2.13
   Sedoheptulose 1,7-bisphosphate ⇌ Dihydroxyacetone phosphate + D-Erythrose 4-phosphate  (cytosol)
   Genes: WP_071691880.1

2. Transaldolase, EC 2.2.1.2
   Glyceraldehyde 3-phosphate + Sedoheptulose 7-phosphate ⇌ D-Erythrose 4-phosphate + D-Fructose 6-phosphate  (cytosol)
   Genes: WP_071688798.1

3. Transketolase, EC 2.2.1.1
   D-Erythrose 4-phosphate + D-Xylulose 5-phosphate ⇌ D-Fructose 6-phosphate + Glyceraldehyde 3-phosphate  (cytosol)
   Genes: WP_071691673.1

4. Transketolase, EC 2.2.1.1
   Alpha-D-Ribose 5-phosphate + D-Xylulose 5-phosphate ⇌ Glyceraldehyde 3-phosphate + Sedoheptulose 7-phosphate  (cytosol)
   Genes: WP_071691673.1

5. Glucose 6-phosphate dehydrogenase, EC 1.1.1.49
   D-Glucose 6-phosphate + NADP+ ⇌ 6-phospho-D-glucono-1,5-lactone + H+ + NADPH  (cytosol)
   Genes: WP_071690408.1

6. 6-phosphogluconolactonase, EC 3.1.1.31
   6-phospho-D-glucono-1,5-lactone + H2O → 6-Phospho-D-gluconate + H+  (cytosol)
   Genes: WP_071690414.1

7. 6-phosphogluconate dehydratase, EC 4.2.1.12
   6-Phospho-D-gluconate → 2-Dehydro-3-deoxy-D-gluconate 6-phosphate + H2O  (cytosol)
   Genes: WP_071689856.1

8. 2-dehydro-3-deoxy-phosphogluconate aldolase, EC 4.1.2.55
   2-Dehydro-3-deoxy-D-gluconate 6-phosphate → Glyceraldehyde 3-phosphate + Pyruvate  (cytosol)
   Genes: WP_071689857.1

9. Glucose 6 phosphate isomerase, EC 5.3.1.9
   D-Glucose 6-phosphate ⇌ Beta D glucose 6 phosphate  (cytosol)
   Genes: WP_071690409.1

10. Beta-D-Glucose-6-phosphate NADP+ 1-oxoreductase, EC 1.1.1.49
   NADP+ + Beta D glucose 6 phosphate → 6-phospho-D-glucono-1,5-lactone + H+ + NADPH  (cytosol)
   Genes: WP_071690408.1

11. Ribose-5-phosphate isomerase, EC 5.3.1.6
   Alpha-D-Ribose 5-phosphate ⇌ D-Ribulose 5-phosphate  (cytosol)
   Genes: WP_071688385.1

12. Ribulose 5-phosphate 3-epimerase, EC 5.1.3.1
   D-Ribulose 5-phosphate ⇌ D-Xylulose 5-phosphate  (cytosol)
   Genes: WP_071690524.1

Genes: WP_071689857.1, WP_071689856.1, WP_071691880.1, WP_071690408.1, WP_071690409.1, WP_071690414.1, WP_071690524.1, WP_071688385.1, WP_071688798.1, WP_071691673.1